# Polyketide sugar unit biosynthesis - Cellulomonas dongxiuzhuiae
KEGG pathway cdon00523
Organism: Cellulomonas dongxiuzhuiae (Prokaryotes > Bacteria > Actinomycetota > Cellulomonas)
The steps and any description are KEGG's general ones. This genome's genes are matched to them by orthology.
Only part of this genome's gene assignments is listed here.
Class: Metabolism > Metabolism of terpenoids and polyketides

dTDP-L-Rha biosynthesis, Glc-1P => dTDP-L-Rha (module M00793, complete in this genome)
1. D-Glucose 1-phosphate => dTDP-glucose. dTTP + D-Glucose 1-phosphate <=> Diphosphate + dTDP-glucose (R02328, EC 2.7.7.24). Catalysed by glucose-1-phosphate thymidylyltransferase: rfbA (KKR89_11790).
2. dTDP-glucose => dTDP-4-oxo-6-deoxy-D-glucose. dTDP-glucose <=> dTDP-4-oxo-6-deoxy-D-glucose + H2O (R06513, EC 4.2.1.46). Catalysed by dTDP-glucose 4,6-dehydratase: KKR89_08685, rfbB (KKR89_11910).
3. dTDP-4-oxo-6-deoxy-D-glucose <=> dTDP-4-dehydro-beta-L-rhamnose (R06514, EC 5.1.3.13). Catalysed by dTDP-4-dehydrorhamnose 3,5-epimerase: KKR89_11835.
4. dTDP-4-dehydro-beta-L-rhamnose => dTDP-L-rhamnose. dTDP-L-rhamnose + NADP+ <=> dTDP-4-dehydro-beta-L-rhamnose + NADPH + H+ (R02777, EC 1.1.1.133). Catalysed by dTDP-4-dehydrorhamnose reductase: rfbD (KKR89_11820).

Modules complete in this genome
  dTDP-L-Rha biosynthesis, Glc-1P => dTDP-L-Rha (M00793)
